AMP biosynthesis via salvage pathway in Strongyloides papillosus

Class: Purine metabolism. Proteins placed by automatic annotation (unreviewed entries).

Sub-pathway: AMP from adenine
Step 1 of 1: adenine phosphoribosyltransferase (EC 2.4.2.7). Genes: A0A0N5BW51
  AMP + diphosphate = 5-phospho-alpha-D-ribose 1-diphosphate + adenine [RHEA:16609]

Sub-pathway: AMP from adenosine
Step 1 of 1: adenosine kinase (EC 2.7.1.20). Genes: A0A0N5BCN2, A0A0N5BT03
  adenosine + ATP = AMP + ADP + H(+) [RHEA:20824]
